A KEGG organism pathway
Organism: Spiroplasma ixodetis (Prokaryotes > Bacteria > Mycoplasmatota > Spiroplasma)
Derived from the reference map by orthology, which does not show that the pathway is active here.
Only part of this genome's gene assignments is listed here.

## Reactions
* D-Glucose 1-phosphate <=> D-Glucose 6-phosphate (R08639, EC 5.4.2.2). Catalysed by phosphoglucomutase: manB (SHM_12310).

The pathway described above: Streptomycin biosynthesis - Spiroplasma ixodetis
KEGG pathway sixo00521
Class: Metabolism > Biosynthesis of other secondary metabolites

Streptomycin is an aminocyclitol-aminoglycoside antibiotic produced by Streptomyces griseus. Streptomycin consists of aminocyclitol (streptidine), 6-deoxyhexose (streptose), and N-methyl-L-glucosamine moieties, which are formed by independent biosynthetic pathways. All of the moieties are derived from D-glucose. The streptidine moiety is synthesized via myo-inositol, which is then oxidized at C-1 and transaminated to give scyllo-inosamine. After phosphorylation, the compound is transamidinated by arginine. The same procedure is repeated at the C-3 position. The streptose moiety is made from D-glucose via a dTDP-glucose pathway. The exact biosynthetic route for the N-methyl-L-glucosamine moiety is unknown, though the biosynthetic gene cluster have been proposed.
